Nitrogen metabolism in unclassified Clostridiales 6 (metagenomic species pangenome msp_0492)
Subsystem of Gut microbiome atlas model msp_0492, a genome-scale metabolic model of unclassified Clostridiales 6 (metagenomic species pangenome msp_0492). It holds 5 reactions.
The model file names no subsystems; reactions are grouped by the subsystem or pathway that their identifiers have in BiGG, VMH, KEGG or MetaCyc, so a group may be only a fragment of its pathway.

1. Nitrile aminohydrolase (rxn00388), EC 3.5.5.1, 3.5.5.2, 3.5.5.5, 3.5.5.7
   2 H2O + R-CN <-> NH3 + Carboxylic acid  (cytosol)

2. ATP:carbamate phosphotransferase (rxn01016), EC 2.7.2.2
   ADP + Carbamoylphosphate -> ATP + H+ + Carbamate  (cytosol)

3. ammonium-hydroxide:NADP+ oxidoreductase (rxn14028), EC 1.7.1.4
   H2O + 3 NAD + NH4OH -> 3 NADH + 3 H+ + Nitrite  (cytosol)

4. Ferrocytochrome-c:oxygen oxidoreductase (rxn00567), EC 1.7.2.1
   2 H+ + Nitrite + Cytochrome c2+ -> H2O + Cytochrome c3+ + NO  (cytosol)

5. ethylnitronate:oxygen 2-oxidoreductase (nitrite-forming) (rxn14250), EC 1.13.12.16
   O2 + FMNH2 + Ethylnitronate -> H2O + FMN + Acetaldehyde + Nitrite  (cytosol)